16bestgem Ectocarpus crouaniorum 2c MALE: ethylene biosynthesis III (microbes)
Organism: Ectocarpus crouaniorum
6 reactions and 21 genes.

reaction | equation | compartment | EC | gene rule | PMID
FERRIC-CHELATE-REDUCTASE-RXN: NADH:Fe2+ oxidoreductase | 2 a siderophore-bound Fe(III) + NADH => 2 a siderophore-bound Fe(II) + NAD+ + H+ | cytosol | - | (E_crouaniorum_2c_M_contig12_2214_1) or (E_crouaniorum_2c_M_contig39_11588_1) or (E_crouaniorum_2c_M_contig74_16658_1) or (E_crouaniorum_2c_M_contig16_3360_1) or (E_crouaniorum_2c_M_contig24_7328_1) or (E_crouaniorum_2c_M_contig24_7329_1) or (E_crouaniorum_2c_M_contig20_5826_1) or (E_crouaniorum_2c_M_contig40_12339_1) or (E_crouaniorum_2c_M_contig18_4414_1) or (E_crouaniorum_2c_M_contig74_16658_1 and E_crouaniorum_2c_M_contig40_12339_1 and E_crouaniorum_2c_M_contig18_4414_1) or (E_crouaniorum_2c_M_contig40_12339_1 and E_crouaniorum_2c_M_contig18_4414_1) or (E_crouaniorum_2c_M_contig16_3360_1 and E_crouaniorum_2c_M_contig12_2214_1 and E_crouaniorum_2c_M_contig24_7328_1) or (E_crouaniorum_2c_M_contig20_5826_1 and E_crouaniorum_2c_M_contig24_7329_1) or (E_crouaniorum_2c_M_contig22_6588_1 and E_crouaniorum_2c_M_contig22_6591_1 and E_crouaniorum_2c_M_contig18_4040_1) or (E_crouaniorum_2c_M_contig24_7329_1 and E_crouaniorum_2c_M_contig12_2214_1 and E_crouaniorum_2c_M_contig20_5826_1 and E_crouaniorum_2c_M_contig24_7328_1 and E_crouaniorum_2c_M_contig16_3360_1) | -
RXN-14960 | a siderophore-bound Fe(II) + H+ => a siderophore + Fe2+ | cytosol | - | - | -
RXN-12540: Fenton reaction | hydrogen peroxide + Fe2+ => hydroxyl radical + OH- + Fe3+ | cytosol | - | - | -
RXN-12539 | 4-(methylsulfanyl)-2-oxobutanoate + hydroxyl radical => ethene + methanethiol + 2 CO2 | cytosol | - | - | -
RXN-12541 | 2 dioxygen + 2 Fe2+ => 2 superoxide + 2 Fe3+ | cytosol | - | - | -
SUPEROX-DISMUT-RXN: Superoxide:superoxide oxidoreductase | 2 superoxide + 2 H+ => hydrogen peroxide + dioxygen | cytosol | - | (E_crouaniorum_2c_M_contig60_15814_1) or (E_crouaniorum_2c_M_contig37_11147_1) or (E_crouaniorum_2c_M_contig18_4017_1) or (E_crouaniorum_2c_M_contig9_17540_1) or (E_crouaniorum_2c_M_contig13_2550_1 and E_crouaniorum_2c_M_contig94_17732_1 and E_crouaniorum_2c_M_contig10_964_1) or (E_crouaniorum_2c_M_contig13_2550_1) or (E_crouaniorum_2c_M_contig3_9007_1) or (E_crouaniorum_2c_M_contig10_964_1) or (E_crouaniorum_2c_M_contig3_8776_1) or (E_crouaniorum_2c_M_contig13_2550_1 and E_crouaniorum_2c_M_contig94_17732_1) or (E_crouaniorum_2c_M_contig94_17732_1) | -

Genes: E_crouaniorum_2c_M_contig12_2214_1, E_crouaniorum_2c_M_contig39_11588_1, E_crouaniorum_2c_M_contig74_16658_1, E_crouaniorum_2c_M_contig16_3360_1, E_crouaniorum_2c_M_contig24_7328_1, E_crouaniorum_2c_M_contig24_7329_1, E_crouaniorum_2c_M_contig20_5826_1, E_crouaniorum_2c_M_contig40_12339_1, E_crouaniorum_2c_M_contig18_4414_1, E_crouaniorum_2c_M_contig22_6588_1, E_crouaniorum_2c_M_contig22_6591_1, E_crouaniorum_2c_M_contig18_4040_1, E_crouaniorum_2c_M_contig60_15814_1, E_crouaniorum_2c_M_contig37_11147_1, E_crouaniorum_2c_M_contig18_4017_1, E_crouaniorum_2c_M_contig9_17540_1, E_crouaniorum_2c_M_contig13_2550_1, E_crouaniorum_2c_M_contig94_17732_1, E_crouaniorum_2c_M_contig10_964_1, E_crouaniorum_2c_M_contig3_9007_1, E_crouaniorum_2c_M_contig3_8776_1